One subsystem of EMBL GEMs Ferrimonas kyonanensis DSM 18153, a genome-scale metabolic model of Ferrimonas kyonanensis DSM 18153: 11 reactions and 6 genes.
The model file names no subsystems; reactions are grouped by the subsystem or pathway that their identifiers have in BiGG, VMH, KEGG or MetaCyc, so a group may be only a fragment of its pathway.

1. Murein D,D-carboxypeptidase (murein5p3p) (periplasm), EC 3.4.16.4
   H2O + Two linked disacharide pentapeptide and tripeptide murein units (uncrosslinked, middle of chain) -> D-Alanine + Two linked disacharide tetrapeptide and tripeptide murein units (uncrosslinked, middle of chain)  (periplasm)
   Genes: WP_035416084.1

2. Murein polymerizing transglycosylase
   2 Undecaprenyl-diphospho-N-acetylmuramoyl-(N-acetylglucosamine)-L-ala-D-glu-meso-2,6-diaminopimeloyl-D-ala-D-ala [cytosol] -> 2 H+ [cytosol] + 2 Undecaprenyl diphosphate [cytosol] + Two linked disacharide pentapeptide murein units (uncrosslinked, middle of chain) [periplasm]
   Genes: WP_028112796.1 or WP_028114486.1 or (WP_028112796.1 and WP_028114159.1) or (WP_028114159.1 and WP_028114486.1)

3. Murein crosslinking transpeptidase 1A:(A2pm->D-ala) (periplasm)
   Two linked disacharide pentapeptide murein units (uncrosslinked, middle of chain) -> D-Alanine + Two disacharide linked murein units, pentapeptide crosslinked tetrapeptide (A2pm->D-ala) (middle of chain)  (periplasm)
   Genes: WP_028112796.1 or WP_028114486.1 or WP_035416080.1 or WP_084144277.1

4. Murein D,D-carboxypeptidase (murein5px4p) (periplasm), EC 3.4.16.4
   H2O + Two disacharide linked murein units, pentapeptide crosslinked tetrapeptide (A2pm->D-ala) (middle of chain) -> D-Alanine + Two disacharide linked murein units, tetrapeptide corsslinked tetrapeptide (A2pm->D-ala) (middle of chain)  (periplasm)
   Genes: WP_035416084.1

5. Murein crosslinking transpeptidase 1B:(A2pm->A2pm) (periplasm)
   Two linked disacharide pentapeptide murein units (uncrosslinked, middle of chain) -> D-Alanyl-D-alanine + Two disacharide linked murein units, pentapeptide corsslinked tripeptide (A2pm->A2pm) (middle of chain)  (periplasm)
   Genes: WP_028112796.1 or WP_028114486.1

6. Murein L,D-carboxypeptidase (murein5px3p) (periplasm), EC 3.4.17.13
   H2O + Two disacharide linked murein units, pentapeptide corsslinked tripeptide (A2pm->A2pm) (middle of chain) -> D-Alanyl-D-alanine + Two disacharide linked murein units, tripeptide crosslinked tripeptide (A2pm->A2pm) (middle of chain)  (periplasm)

7. Murein D,D-carboxypeptidase (murein5p5p) (periplasm), EC 3.4.16.4
   H2O + Two linked disacharide pentapeptide murein units (uncrosslinked, middle of chain) -> D-Alanine + Two linked disacharide pentapeptide and tetrapeptide murein units (uncrosslinked, middle of chain)  (periplasm)
   Genes: WP_035416084.1

8. Murein D,D-carboxypeptidase (murein5p4p) (periplasm), EC 3.4.16.4
   H2O + Two linked disacharide pentapeptide and tetrapeptide murein units (uncrosslinked, middle of chain) -> D-Alanine + Two linked disacharide tetrapeptide murein units (uncrosslinked, middle of chain)  (periplasm)
   Genes: WP_035416084.1

9. Murein polymerizing transglycosylase 2 (three linked units)
   Undecaprenyl-diphospho-N-acetylmuramoyl-(N-acetylglucosamine)-L-ala-D-glu-meso-2,6-diaminopimeloyl-D-ala-D-ala [cytosol] + Two linked disacharide pentapeptide murein units (uncrosslinked, middle of chain) [periplasm] -> H+ [cytosol] + Undecaprenyl diphosphate [cytosol] + Three linked disacharide pentapeptide murein units (uncrosslinked, middle of chain) [periplasm]
   Genes: WP_028112796.1 or WP_028114486.1 or (WP_028112796.1 and WP_028114159.1) or (WP_028114159.1 and WP_028114486.1)

10. Murein crosslinking transpeptidase 1A:(A2pm->D-ala) (periplasm)
   Three linked disacharide pentapeptide murein units (uncrosslinked, middle of chain) -> 2 D-Alanine + Three disacharide linked murein units (pentapeptide crosslinked tetrapeptide (A2pm->D-ala) tetrapeptide corsslinked tetrapeptide (A2pm->D-ala)) (middle of chain)  (periplasm)
   Genes: WP_028112796.1 or WP_028114486.1 or WP_035416080.1 or WP_084144277.1

11. Murein D,D-carboxypeptidase (murein5px4px4p) (periplasm), EC 3.4.16.4
   H2O + Three disacharide linked murein units (pentapeptide crosslinked tetrapeptide (A2pm->D-ala) tetrapeptide corsslinked tetrapeptide (A2pm->D-ala)) (middle of chain) -> D-Alanine + Three disacharide linked murein units (tetrapeptide crosslinked tetrapeptide (A2pm->D-ala) & tetrapeptide corsslinked tetrapeptide (A2pm->D-ala)) (middle of chain)  (periplasm)
   Genes: WP_035416084.1

Subsystem: Murein Biosynthesis